Organism: Paraburkholderia phenazinium. Proteins placed by automatic annotation (unreviewed entries).

Sub-pathway: UDP-alpha-D-glucuronate from UDP-alpha-D-glucose
Step 1 of 1: UDP-glucose 6-dehydrogenase (EC 1.1.1.22). Genes: SAMN05444165_4217 (A0A1N6KQI8), SAMN05444165_5414 (A0A1N6KZS6)
  UDP-alpha-D-glucose + 2 NAD(+) + H2O = UDP-alpha-D-glucuronate + 2 NADH + 3 H(+) [RHEA:23596]

Pathway: UDP-alpha-D-glucuronate biosynthesis (nucleotide-sugar biosynthesis) in Paraburkholderia phenazinium.
